L-serine biosynthesis in Enteroscipio rubneri

Class: Amino-acid biosynthesis. Proteins placed by automatic annotation (unreviewed entries).

Sub-pathway: L-serine from 3-phospho-D-glycerate
Step 1 of 3: phosphoglycerate dehydrogenase (EC 1.1.1.95); 2-oxoglutarate reductase (EC 1.1.1.399). Genes: C2L71_05905 (A0A2K2UC90), C2L71_02350 (A0A2K2UEZ0)
  (2R)-3-phosphoglycerate + NAD(+) = 3-phosphooxypyruvate + NADH + H(+) [RHEA:12641]
  (R)-2-hydroxyglutarate + NAD(+) = 2-oxoglutarate + NADH + H(+) [RHEA:49612]
Step 2 of 3: phosphoserine transaminase (EC 2.6.1.52). Genes: serC (C2L71_06130, A0A2K2UCC9)
  O-phospho-L-serine + 2-oxoglutarate = 3-phosphooxypyruvate + L-glutamate [RHEA:14329]
  4-(phosphooxy)-L-threonine + 2-oxoglutarate = (R)-3-hydroxy-2-oxo-4-phosphooxybutanoate + L-glutamate [RHEA:16573]
